1-deoxy-D-xylulose 5-phosphate biosynthesis in Acetanaerobacterium elongatum

Class: Metabolic intermediate biosynthesis. Proteins placed by automatic annotation (unreviewed entries).

Sub-pathway: 1-deoxy-D-xylulose 5-phosphate from D-glyceraldehyde 3-phosphate and pyruvate
Step 1 of 1: 1-deoxy-D-xylulose-5-phosphate synthase (EC 2.2.1.7). Genes: dxs (SAMN05192585_1175, A0A1H0AQA8)
  D-glyceraldehyde 3-phosphate + pyruvate + H(+) = 1-deoxy-D-xylulose 5-phosphate + CO2 [RHEA:12605]
